Pathway: Protein digestion and absorption - Monodelphis domestica (gray short-tailed opossum)
KEGG pathway mdo04974
Organism: Monodelphis domestica (gray short-tailed opossum) (Eukaryotes > Animals > Mammals > Didelphimorphia)
The steps and any description are KEGG's general ones. This genome's genes are matched to them by orthology.
Class: Organismal Systems > Digestive system

Protein is a dietary component essential for nutritional homeostasis in humans. Normally, ingested protein undergoes a complex series of degradative processes following the action of gastric, pancreatic and small intestinal enzymes. The result of this proteolytic activity is a mixture of amino acids and small peptides. Amino acids (AAs) are transported into the enterocyte (intestinal epithelial cell) by a variety of AA transporters that are specific for cationic (basic) AA, neutral AA, and anionic (acidic) AA. Small peptides are absorbed into enterocytes by the PEPT1 transporter. Inside enterocytes peptides are hydrolyzed, and the resulting amino acids are released together with those absorbed by AA transporters into blood via multiple, basolateral, AA transporters. Hydrolysis-resistant peptides, however, are transported out of the cells by a basolateral peptide transporter that has not been identified molecularly.

[Genes]
DPP4 (100022348): dipeptidyl peptidase 4 [K01278; EC 3.4.14.5]
PRCP (100616919): prolylcarboxypeptidase [K01285; EC 3.4.16.2]
CPB1 (100012656): carboxypeptidase B1 [K01291; EC 3.4.17.2]
CPA2 (100617853): carboxypeptidase A2 [K01298; EC 3.4.17.15]
CPB2 (100016398): carboxypeptidase B2 [K01300; EC 3.4.17.20]
100023625: chymotrypsinogen B-like [K01310; EC 3.4.21.1]
100010000: trypsin-like [K01312; EC 3.4.21.4]
100010059: trypsin [K01312; EC 3.4.21.4]
100010109: trypsin-like [K01312; EC 3.4.21.4]
100010619: anionic trypsin-like [K01312; EC 3.4.21.4]
100010951: anionic trypsin-like [K01312; EC 3.4.21.4]
100010991: trypsin-like [K01312; EC 3.4.21.4]
107648909: transmembrane protease serine 4-like [K01312; EC 3.4.21.4]
107649918: mannan-binding lectin serine protease 1-like [K01312; EC 3.4.21.4]
CELA3B (100026235): chymotrypsin-like elastase family member 3B [K01345; EC 3.4.21.70]
CELA2A (100027354): chymotrypsin-like elastase family member 2A [K01346; EC 3.4.21.71]
103094642: chymotrypsin-like elastase family member 2A [K01346; EC 3.4.21.71]
MME (100012497): membrane metalloendopeptidase [K01389; EC 3.4.24.11]
MEP1A (100014629): meprin A subunit alpha [K01395; EC 3.4.24.18]
FXYD2 (107652422): FXYD domain containing ion transport regulator 2 [K01538]
ATP1A4 (100029754): sodium/potassium-transporting ATPase subunit alpha-4 [K01539; EC 7.2.2.13]
ATP1A2 (100029759): sodium/potassium-transporting ATPase subunit alpha-2 [K01539; EC 7.2.2.13]
ATP1B2 (100015422): ATPase Na+/K+ transporting subunit beta 2 [K01540]
ATP1B1 (100019139): ATPase Na+/K+ transporting subunit beta 1 [K01540]
ATP1B4 (100020118): ATPase Na+/K+ transporting family member beta 4 [K01540]
ATP1B3 (100618619): ATPase Na+/K+ transporting subunit beta 3 [K01540]
KCNE3 (100011476): potassium voltage-gated channel subfamily E regulatory subunit 3 [K04897]
KCNK5 (100026906): potassium two pore domain channel subfamily K member 5 [K04916]
100033066: uncharacterized LOC100033066 [K04926]
KCNJ13 (103102044): potassium voltage-gated channel subfamily J member 13 [K05006]
SLC6A19 (100618267): solute carrier family 6 member 19 [K05334]
SLC1A1 (100014691): solute carrier family 1 member 1 [K05612]
SLC1A5 (100021149): solute carrier family 1 member 5 [K05616]
SLC8A1 (100010180): solute carrier family 8 member A1 [K05849]
SLC8A3 (100020311): solute carrier family 8 member A3 [K05849]
SLC8A2 (100020329): solute carrier family 8 member A2 [K05849]
COL1A1 (100019354): collagen type I alpha 1 chain [K06236]
COL1A2 (100032285): collagen alpha-2(I) chain-like [K06236]
COL4A3 (100021663): collagen type IV alpha 3 chain [K06237]
COL4A4 (100021728): collagen type IV alpha 4 chain [K06237]
COL4A2 (100023678): collagen type IV alpha 2 chain [K06237]
COL4A1 (100023705): collagen type IV alpha 1 chain [K06237]
COL4A5 (100025514): collagen alpha-5(IV) chain [K06237]
COL6A3 (100017951): collagen type VI alpha 3 chain [K06238]
COL6A2 (100026420): collagen type VI alpha 2 chain [K06238]
COL6A6 (100030389): collagen type VI alpha 6 chain [K06238]
COL6A5 (100030416): collagen alpha-5(VI) chain [K06238]
100030437: collagen alpha-4(VI) chain-like [K06238]
COL6A1 (100617956): collagen type VI alpha 1 chain [K06238]
SLC3A2 (100013019): solute carrier family 3 member 2 [K06519]
COL17A1 (100022232): collagen type XVII alpha [K07603]
COL9A1 (100020680): collagen type IX alpha 1 chain [K08131]
COL9A3 (100025683): collagen type IX alpha 3 chain [K08131]
COL9A2 (100032118): collagen type IX alpha 2 chain [K08131]
COL12A1 (100021716): collagen type XII alpha 1 chain [K08132]
COL14A1 (100031895): collagen type XIV alpha 1 chain [K08133]
COL15A1 (100011550): collagen type XV alpha 1 chain [K08135]
SLC16A10 (100029342): solute carrier family 16 member 10 [K08187]
100031050: meprin A subunit beta [K08606; EC 3.4.24.63]
MEP1B (100031055): meprin A subunit beta [K08606; EC 3.4.24.63]
CPA1 (100618537): carboxypeptidase A1 [K08779; EC 3.4.17.1]
CPA3 (100017752): carboxypeptidase A3 [K08780; EC 3.4.17.1]
CTRL (100021711): chymotrypsin like [K09632; EC 3.4.21.-]
ACE2 (100031783): angiotensin I converting enzyme 2 [K09708; EC 3.4.17.23]
SLC9A3 (100011473): solute carrier family 9 member A3 [K12040]
SLC7A8 (100030503): solute carrier family 7 (L-type amino acid transporter), member 8 [K13781]
107648897: solute carrier family 7 (L-type amino acid transporter), member 8 [K13781]
SLC7A7 (100024137): solute carrier family 7 (L-type amino acid transporter), member 7 [K13867]
SLC7A9 (100013055): solute carrier family 7 (L-type amino acid transporter), member 9/15 [K13868]
100015002: solute carrier family 7 (L-type amino acid transporter), member 9/15 [K13868]
SLC15A1 (100026412): solute carrier family 15 (oligopeptide transporter), member 1 [K14206]
SLC38A2 (100023252): solute carrier family 38 member 2 [K14207]
XPNPEP2 (100021640): X-prolyl aminopeptidase 2 [K14208; EC 3.4.11.9]
SLC36A4 (100015259): solute carrier family 36 (proton-coupled amino acid transporter) [K14209]
SLC36A1 (100024692): solute carrier family 36 (proton-coupled amino acid transporter) [K14209]
100029463: solute carrier family 36 (proton-coupled amino acid transporter) [K14209]
100029470: solute carrier family 36 (proton-coupled amino acid transporter) [K14209]
SLC3A1 (100032244): solute carrier family 3 member 1 [K14210]
COL13A1 (100619480): collagen type XIII alpha 1 chain [K16617]
COL7A1 (100027049): collagen type VII alpha [K16628]
COL21A1 (100018467): collagen type XXI alpha [K16629]
COL22A1 (103097873): collagen type XXII alpha [K16630]
COL10A1 (103105512): collagen type X alpha [K19479]
COL2A1 (100027887): collagen alpha-1(II) chain [K19719]
COL3A1 (100028423): collagen type III alpha 1 chain [K19720]
COL27A1 (100009886): collagen type XXVII alpha 1 chain [K19721]
COL24A1 (100011650): collagen type XXIV alpha 1 chain [K19721]
COL5A3 (100013688): collagen type V alpha 3 chain [K19721]
COL5A1 (100019638): collagen type V alpha 1 chain [K19721]
COL11A2 (100026968): collagen type XI alpha 2 chain [K19721]
COL5A2 (100028445): collagen type V alpha 2 chain [K19721]
COL11A1 (100029695): collagen type XI alpha 1 chain [K19721]
COL8A1 (100017530): collagen type VIII alpha [K23455]
COL8A2 (100031423): collagen type VIII alpha [K23455]
COL16A1 (100032175): collagen type XVI alpha [K24339]
COL19A1 (100020645): collagen type XIX alpha 1 chain [K24340]
COL23A1 (100032021): collagen type XXIII alpha 1 chain [K24355]
COL25A1 (100011171): collagen alpha-1(XXV) chain [K24356]
COL20A1 (100619266): collagen type XX alpha [K24357]
COL26A1 (100027412): collagen type XXVI alpha (EMI domain-containing protein 2) [K24358]
